Organism: Ectopseudomonas oleovorans. Proteins placed by automatic annotation (unreviewed entries).

Sub-pathway: phenylpyruvate from prephenate
Step 1 of 1: prephenate dehydratase (EC 4.2.1.51); chorismate mutase (EC 5.4.99.5). Genes: DBO86_01540 (A0A2T5PSQ2)
  prephenate + H(+) = 3-phenylpyruvate + CO2 + H2O [RHEA:21648]
  chorismate = prephenate [RHEA:13897]

Pathway: L-phenylalanine biosynthesis (amino-acid biosynthesis) in Ectopseudomonas oleovorans.
